Lipoprotein biosynthesis (signal peptide cleavage) in Duganella rivi

Class: Protein modification. Proteins placed by automatic annotation (unreviewed entries).

Other members. Genes: lspA (GTP45_17220, A0A7X4GS23)
